UMP biosynthesis via salvage pathway in Caballeronia terrestris

Class: Pyrimidine metabolism. Proteins placed by automatic annotation (unreviewed entries).

Sub-pathway: UMP from uracil
Step 1 of 1: uracil phosphoribosyltransferase (EC 2.4.2.9). Genes: upp (AWB67_02313, A0A158I1R2)
  UMP + diphosphate = 5-phospho-alpha-D-ribose 1-diphosphate + uracil [RHEA:13017]
